Asparagine biosynthesis in Acetohalobium arabaticum DSM 5501

Genome GCF_000144695.1 (Clostridia); 1 of 2 orthologous groups present.

- AsnB, Asparagine synthetase B (glutamine-hydrolyzing) (COG0367; EC 6.3.5.4): acear_RS09410 (WP_013278783.1, 613 aa)
Not found in this genome: AsnA (COG2502)
